Organism: Alteromonas aestuariivivens. Proteins placed by automatic annotation (unreviewed entries).

Sub-pathway: (R)-pantoate from 3-methyl-2-oxobutanoate
Step 1 of 2: 3-methyl-2-oxobutanoate hydroxymethyltransferase (EC 2.1.2.11). Genes: panB (DXV75_15380, A0A3D8M3K2)
  (6R)-5,10-methylene-5,6,7,8-tetrahydrofolate + 3-methyl-2-oxobutanoate + H2O = 2-dehydropantoate + (6S)-5,6,7,8-tetrahydrofolate [RHEA:11824]
Step 2 of 2: 2-dehydropantoate 2-reductase (EC 1.1.1.169). Genes: DXV75_11070 (A0A3D8M7K5), DXV75_05450 (A0A3D8MAS7)
  (R)-pantoate + NADP(+) = 2-dehydropantoate + NADPH + H(+) [RHEA:16233]

Sub-pathway: (R)-pantothenate from (R)-pantoate and beta-alanine
Step 1 of 1: pantoate--beta-alanine ligase (AMP-forming) (EC 6.3.2.1). Genes: panC (DXV75_15385, A0A3D8M395)
  (R)-pantoate + beta-alanine + ATP = (R)-pantothenate + AMP + diphosphate + H(+) [RHEA:10912]

Pathway: (R)-pantothenate biosynthesis (cofactor biosynthesis) in Alteromonas aestuariivivens.
